Purine nucleoside salvage in Pontibacillus litoralis JSM 072002

Class: Purine metabolism. Proteins placed by automatic annotation (unreviewed entries).

Member: purine-nucleoside phosphorylase (EC 2.4.2.1). Genes: N784_06325 (A0A0A5G4C9)
  a purine 2'-deoxy-D-ribonucleoside + phosphate = a purine nucleobase + 2-deoxy-alpha-D-ribose 1-phosphate [RHEA:36431]
